Lipoprotein biosynthesis (signal peptide cleavage) in Listeria monocytogenes EGD-e

Class: Protein modification. Proteins placed by automatic annotation (unreviewed entries).

Other members. Genes: lspA (lmo1101, Q8Y818)
